Pathway: Nucleotide excision repair - Artibeus jamaicensis (Jamaican fruit-eating bat)
KEGG pathway ajm03420
Organism: Artibeus jamaicensis (Jamaican fruit-eating bat) (Eukaryotes > Animals > Mammals > Chiroptera)
Projected from a reference pathway through KEGG orthologs, so not all of it need apply to this organism.
Class: Genetic Information Processing > Replication and repair

[Genes]
- CDK7 (119039988): cyclin-dependent kinase 7 isoform X1 [K02202; EC 2.7.11.22, 2.7.11.23]
- POLE (119060780): DNA polymerase epsilon catalytic subunit A [K02324; EC 2.7.7.7]
- POLE2 (119043328): DNA polymerase epsilon subunit 2 [K02325; EC 2.7.7.7]
- POLE3 (119044919): DNA polymerase epsilon subunit 3 [K02326; EC 2.7.7.7]
- POLD1 (119052011): DNA polymerase delta catalytic subunit [K02327; EC 2.7.7.7]
- 119049500: DNA polymerase delta small subunit-like [K02328]
- POLD2 (119052866): DNA polymerase delta subunit 2 [K02328]
- POLR2A (119037141): DNA-directed RNA polymerase II subunit RPB1 isoform X1 [K03006; EC 2.7.7.6]
- POLR2L (119062201): DNA-directed RNA polymerases I, II, and III subunit RPABC5 [K03007]
- POLR2J (119044707): DNA-directed RNA polymerase II subunit RPB11-a [K03008]
- POLR2K (119038582): DNA-directed RNA polymerases I, II, and III subunit RPABC4 [K03009]
- POLR2B (119061649): DNA-directed RNA polymerase II subunit RPB2 [K03010; EC 2.7.7.6]
- POLR2C (119046418): DNA-directed RNA polymerase II subunit RPB3 [K03011]
- POLR2D (119034551): DNA-directed RNA polymerase II subunit RPB4 [K03012]
- POLR2E (119044586): DNA-directed RNA polymerases I, II, and III subunit RPABC1 [K03013]
- 119052728: DNA-directed RNA polymerases II and IV subunit 5A-like [K03013]
- POLR2F (119060467): DNA-directed RNA polymerases I, II, and III subunit RPABC2 isoform X1 [K03014]
- 119035370: DNA-directed RNA polymerase II subunit RPB7 [K03015]
- POLR2G (119045488): DNA-directed RNA polymerase II subunit RPB7 isoform X1 [K03015]
- POLR2H (119056451): DNA-directed RNA polymerases I, II, and III subunit RPABC3 [K03016]
- POLR2I (119038627): DNA-directed RNA polymerase II subunit RPB9 [K03017]
- POLR2I (128627809): DNA-directed RNA polymerase II subunit RPB9 [K03017]
- GTF2H1 (119053062): general transcription factor IIH subunit 1 [K03141]
- 119052079: general transcription factor IIH subunit 2 isoform X1 [K03142]
- 119056879: general transcription and DNA repair factor IIH subunit SSL1-like [K03142]
- GTF2H3 (119060782): general transcription factor IIH subunit 3 [K03143]
- GTF2H4 (119046351): general transcription factor IIH subunit 4 [K03144]
- POLD3 (119051740): DNA polymerase delta subunit 3 isoform X1 [K03504]
- POLD4 (119041839): DNA polymerase delta subunit 4 isoform X1 [K03505]
- POLE4 (119038420): DNA polymerase epsilon subunit 4 [K03506; EC 2.7.7.7]
- RBX1 (119060371): E3 ubiquitin-protein ligase RBX1 [K03868; EC 2.3.2.32]
- PCNA (119051195): proliferating cell nuclear antigen [K04802]
- CCNH (119052751): cyclin-H isoform X1 [K06634]
- RPA1 (119040677): replication protein A 70 kDa DNA-binding subunit [K07466]
- DDB2 (119064434): DNA damage-binding protein 2 isoform X1 [K10140]
- ERCC8 (119057184): DNA excision repair protein ERCC-8 isoform X1 [K10570]
- CUL4A (119045858): cullin-4A isoform X1 [K10609]
- CUL4B (119054243): cullin-4B isoform X2 [K10609]
- DDB1 (119043695): DNA damage-binding protein 1 [K10610]
- RPA2 (119052393): replication protein A 32 kDa subunit [K10739]
- RPA3 (119042902): replication protein A 14 kDa subunit [K10740]
- LIG1 (119045916): DNA ligase 1 isoform X1 [K10747; EC 6.5.1.1, 6.5.1.6, 6.5.1.7]
- RFC1 (119043875): replication factor C subunit 1 isoform X1 [K10754]
- RFC4 (119039121): replication factor C subunit 4 [K10755]
- RFC2 (119056337): replication factor C subunit 2 [K10755]
- RFC3 (119044366): replication factor C subunit 3 [K10756]
- RFC5 (119057401): replication factor C subunit 5 [K10756]
- 119057669: replication factor C subunit 3-like [K10756]
- 119059461: replication factor C subunit 3-like [K10756]
- XPC (119044838): DNA repair protein complementing XP-C cells [K10838]
- RAD23A (119049666): UV excision repair protein RAD23 homolog A isoform X1 [K10839]
- RAD23B (119054658): UV excision repair protein RAD23 homolog B [K10839]
- CETN2 (119040354): centrin-2 [K10840]
- ERCC6 (119047671): DNA excision repair protein ERCC-6 isoform X1 [K10841]
- MNAT1 (119039607): CDK-activating kinase assembly factor MAT1 isoform X1 [K10842]
- ERCC3 (119045210): general transcription and DNA repair factor IIH helicase subunit XPB isoform X1 [K10843; EC 5.6.2.4]
- ERCC2 (119051342): general transcription and DNA repair factor IIH helicase subunit XPD isoform X1 [K10844; EC 5.6.2.3]
- GTF2H5 (119035002): general transcription factor IIH subunit 5 [K10845]
- ERCC5 (119052703): DNA repair protein complementing XP-G cells isoform X1 [K10846]
- XPA (119045923): DNA repair protein complementing XP-A cells [K10847]
- ERCC4 (119053576): DNA repair endonuclease XPF [K10848; EC 3.1.-.-]
- ERCC1 (119051336): DNA excision repair protein ERCC-1 [K10849]
- POLR2M (119053448): DNA-directed RNA polymerase II subunit GRINL1A [K21987]
- UVSSA (119035532): UV-stimulated scaffold protein A isoform X1 [K23720]
